Organism: Caldilinea aerophila DSM 14535 = NBRC 104270. Proteins placed by automatic annotation (unreviewed entries).

Member: anhydro-N-acetylmuramic acid kinase (EC 2.7.1.170). Genes: anmK (CLDAP_32020, I0I7K4)
  1,6-anhydro-N-acetyl-beta-muramate + ATP + H2O = N-acetyl-D-muramate 6-phosphate + ADP + H(+) [RHEA:24952]

Pathway: 1,6-anhydro-N-acetylmuramate degradation (amino-sugar metabolism) in Caldilinea aerophila DSM 14535 = NBRC 104270.
